Redox homeostasis > glutathione-based redox regulation > glutathione biosynthesis
Solanum tuberosum, MapMan bin assignment (Mercator4 v7, UniTato)

Identifier: 9.2.1
Parent bin: Redox homeostasis > glutathione-based redox regulation
Child terms with annotated genes: Redox homeostasis > glutathione-based redox regulation > glutathione biosynthesis > gamma-glutamyl:cysteine ligase *(GSH1) (1); 9 > 2 > 1 > 2 (1)

Redox homeostasis > glutathione-based redox regulation > glutathione biosynthesis > gamma-glutamyl:cysteine ligase *(GSH1) (1):
Soltu.DM.08G027770

9 > 2 > 1 > 2 (1):
- Soltu.DM.01G038170
